One subsystem of EMBL GEMs Parageobacillus toebii NBRC 107807, a genome-scale metabolic model of Parageobacillus toebii NBRC 107807: 4 reactions and 4 genes.
The model file names no subsystems; reactions are grouped by the subsystem or pathway that their identifiers have in BiGG, VMH, KEGG or MetaCyc, so a group may be only a fragment of its pathway.

reaction | equation | compartment | EC | gene rule | PMID
Adenylate kinase (Inorganic triphosphate) | AMP + Inorganic triphosphate <=> ADP + Diphosphate | cytosol | 2.7.4.3 | JTI59_RS01695 | -
CMP deaminase | CMP + H+ + H2O => Ammonium + UMP | cytosol | 3.5.4.12 | JTI59_RS07175 | -
CTP synthase  NH3 | ATP + Ammonium + UTP => ADP + CTP + 2 H+ + Phosphate | cytosol | 6.3.4.2 | JTI59_RS02910 | -
5-Methylcytosine aminohydrolase | H+ + H2O + 5-Methylcytosine <=> Ammonium + Thymine | cytosol | 3.5.4.1 | WP_073968041.1 | -

Subsystem: Nucleotide Metabolism